Organism: Denitrobacterium detoxificans. Proteins placed by automatic annotation (unreviewed entries).

Member: glucosamine-1-phosphate N-acetyltransferase (EC 2.3.1.157); UDP-N-acetylglucosamine diphosphorylase (EC 2.7.7.23). Genes: glmU (SAMN02910314_01335, A0A172RWS9)
  alpha-D-glucosamine 1-phosphate + acetyl-CoA = N-acetyl-alpha-D-glucosamine 1-phosphate + CoA + H(+) [RHEA:13725]
  N-acetyl-alpha-D-glucosamine 1-phosphate + UTP + H(+) = UDP-N-acetyl-alpha-D-glucosamine + diphosphate [RHEA:13509]

Pathway: LPS lipid A biosynthesis (bacterial outer membrane biogenesis) in Denitrobacterium detoxificans.
